L-kynurenine degradation in Lentithecium fluviatile CBS 122367

Class: Amino-acid degradation. Proteins placed by automatic annotation (unreviewed entries).

Sub-pathway: L-alanine and anthranilate from L-kynurenine
Step 1 of 1: kynureninase (EC 3.7.1.3). Genes: BNA5 (K458DRAFT_296138, A0A6G1J9J9)
  L-kynurenine + H2O = anthranilate + L-alanine + H(+) [RHEA:16813]
  3-hydroxy-L-kynurenine + H2O = 3-hydroxyanthranilate + L-alanine + H(+) [RHEA:25143]
